Organism: Homo sapiens

Components:
- RTL6 (Retrotransposon Gag-like protein 6, UniProt Q6ICC9)
- BATF3 (Basic leucine zipper transcriptional factor ATF-like 3, UniProt Q9NR55)
- MAFF (Transcription factor MafF, UniProt Q9ULX9)
- ZNF451 (E3 SUMO-protein ligase ZNF451, UniProt Q9Y4E5)

hu.MAP: huMAP3_06424.1
Evidence: machine learning method evidence used in automatic assertion (ECO:0008004)

Complex: Predicted complex BATF3-MAFF-RTL6-ZNF451
Complex Portal accession: CPX-21871